Nucleotide excision repair - Enterococcus durans
KEGG pathway edu03420
Organism: Enterococcus durans (Prokaryotes > Bacteria > Bacilli > Enterococcus)
Genes are placed on KEGG's reference pathway by orthology. The organism may not use every step.
Only part of this genome's gene assignments is listed here.
Class: Genetic Information Processing > Replication and repair

## Genes
ligA (LIU_09390): DNA ligase (NAD+) [K01972; EC 6.5.1.2]
LIU_09075: DNA polymerase I [K02335; EC 2.7.7.7]
LIU_13095: DNA helicase UvrD [K03657; EC 5.6.2.4]
LIU_09545: excinuclease ABC subunit A [K03701]
LIU_09550: excinuclease ABC subunit B [K03702]
LIU_11335: excinuclease ABC subunit C [K03703]
LIU_02305: transcription-repair coupling factor (superfamily II helicase) [K03723; EC 5.6.2.4]
LIU_07230: DNA excision repair protein ERCC-2 [K10844; EC 5.6.2.3]
